Lipoic acid metabolism - Vibrio qinghaiensis
KEGG pathway vqi00785
Organism: Vibrio qinghaiensis (Prokaryotes > Bacteria > other Gammaproteobacteria > Vibrio)
Derived from the reference map by orthology, which does not show that the pathway is active here.
Class: Metabolism > Metabolism of cofactors and vitamins

Pyruvate oxidation, pyruvate => acetyl-CoA (module M00307, complete in this genome):
(1) Pyruvate + Thiamin diphosphate => 2-(alpha-Hydroxyethyl)thiamine diphosphate. Pyruvate + Thiamin diphosphate <=> 2-(alpha-Hydroxyethyl)thiamine diphosphate + CO2 (R00014, EC 1.2.4.1). Catalysed by pyruvate dehydrogenase E1 component: aceE (CCZ37_02455).
(2) 2-(alpha-Hydroxyethyl)thiamine diphosphate + Enzyme N6-(lipoyl)lysine <=> [Dihydrolipoyllysine-residue acetyltransferase] S-acetyldihydrolipoyllysine + Thiamin diphosphate (R03270, EC 1.2.4.1). Catalysed by pyruvate dehydrogenase E1 component: aceE.
(3) [Dihydrolipoyllysine-residue acetyltransferase] S-acetyldihydrolipoyllysine => Acetyl-CoA + Enzyme N6-(dihydrolipoyl)lysine. Acetyl-CoA + Enzyme N6-(dihydrolipoyl)lysine <=> CoA + [Dihydrolipoyllysine-residue acetyltransferase] S-acetyldihydrolipoyllysine (R02569, EC 2.3.1.12). Catalysed by pyruvate dehydrogenase E2 component (dihydrolipoyllysine-residue acetyltransferase): aceF (CCZ37_02460).
Alternative to steps 1-3: Pyruvate => Acetyl-CoA. Pyruvate + CoA + NAD+ <=> Acetyl-CoA + CO2 + NADH + H+ (R00209, EC 1.2.1.104). Catalysed by pyruvate dehydrogenase E1 component: aceE; dihydrolipoyl dehydrogenase: lpdA (CCZ37_02465), CCZ37_11735; pyruvate dehydrogenase E2 component (dihydrolipoyllysine-residue acetyltransferase): aceF.
(4) Enzyme N6-(dihydrolipoyl)lysine <=> Enzyme N6-(lipoyl)lysine. Enzyme N6-(dihydrolipoyl)lysine + NAD+ <=> Enzyme N6-(lipoyl)lysine + NADH + H+ (R07618, EC 1.8.1.4). Catalysed by dihydrolipoyl dehydrogenase: lpdA, CCZ37_11735.

Lipoic acid biosynthesis, plants and bacteria, octanoyl-ACP => dihydrolipoyl-E2/H (module M00881, complete in this genome):
(1) Octanoyl-[acp] => [Lipoyl-carrier protein E2]-N6-octanoyl-L-lysine. Octanoyl-[acp] + Lipoyl-carrier protein E2 <=> [Lipoyl-carrier protein E2]-N6-octanoyl-L-lysine + Acyl-carrier protein (R12427, EC 2.3.1.181). Catalysed by lipoyl(octanoyl) transferase: CCZ37_03985.
(2) [Lipoyl-carrier protein E2]-N6-octanoyl-L-lysine => Enzyme N6-(dihydrolipoyl)lysine. [Lipoyl-carrier protein E2]-N6-octanoyl-L-lysine + [Fe-S] cluster scaffold protein carrying a [4Fe-4S]2+ cluster + 2 S-Adenosyl-L-methionine + 2 Reduced [2Fe-2S] ferredoxin + 8 H+ <=> Enzyme N6-(dihydrolipoyl)lysine + [Fe-S] cluster scaffold protein + 2 Hydrogen sulfide + 4 Fe2+ + 2 L-Methionine + 2 5'-Deoxyadenosine + 2 Oxidized [2Fe-2S] ferredoxin (R12423, EC 2.8.1.8). Catalysed by lipoyl synthase: lipA (CCZ37_03980).
(3) From the substrate of step 1: Octanoyl-[acp] => [Glycine cleavage system H]-N6-octanoyl-L-lysine. Octanoyl-[acp] + Glycine cleavage system H <=> [Glycine cleavage system H]-N6-octanoyl-L-lysine + Acyl-carrier protein (R12428, EC 2.3.1.181). Catalysed by lipoyl(octanoyl) transferase: CCZ37_03985.
(4) [Glycine cleavage system H]-N6-octanoyl-L-lysine => Dihydrolipoylprotein. [Glycine cleavage system H]-N6-octanoyl-L-lysine + [Fe-S] cluster scaffold protein carrying a [4Fe-4S]2+ cluster + 2 S-Adenosyl-L-methionine + 2 Reduced [2Fe-2S] ferredoxin + 8 H+ <=> Dihydrolipoylprotein + [Fe-S] cluster scaffold protein + 2 Hydrogen sulfide + 4 Fe2+ + 2 L-Methionine + 2 5'-Deoxyadenosine + 2 Oxidized [2Fe-2S] ferredoxin (R12424, EC 2.8.1.8). Catalysed by lipoyl synthase: lipA.

Glycine cleavage system (module M00621, complete in this genome):
(1) Glycine + Lipoylprotein <=> [Protein]-S8-aminomethyldihydrolipoyllysine + CO2 (R03425, EC 1.4.4.2). Catalysed by glycine cleavage system P protein (glycine dehydrogenase): gcvP (CCZ37_17815).
(2) [Protein]-S8-aminomethyldihydrolipoyllysine + Tetrahydrofolate <=> Dihydrolipoylprotein + 5,10-Methylenetetrahydrofolate + Ammonia (R04125, EC 2.1.2.10). Catalysed by glycine cleavage system T protein (aminomethyltransferase): gcvT (CCZ37_17795).
(3) Dihydrolipoylprotein <=> Lipoylprotein. Dihydrolipoylprotein + NAD+ <=> Lipoylprotein + NADH + H+ (R03815, EC 1.8.1.4). Catalysed by dihydrolipoyl dehydrogenase: lpdA, CCZ37_11735.
(4) From the substrate of step 2: Glycine + Tetrahydrofolate => Ammonia + 5,10-Methylenetetrahydrofolate. Glycine + Tetrahydrofolate + NAD+ <=> 5,10-Methylenetetrahydrofolate + Ammonia + CO2 + NADH + H+ (R01221, EC 1.4.1.27). Catalysed by glycine cleavage system P protein (glycine dehydrogenase): gcvP; dihydrolipoyl dehydrogenase: lpdA, CCZ37_11735; glycine cleavage system T protein (aminomethyltransferase): gcvT; glycine cleavage system H protein: gcvH (CCZ37_17810).

Further reactions:
2-Oxoglutarate + Thiamin diphosphate => 3-Carboxy-1-hydroxypropyl-ThPP. 2-Oxoglutarate + Thiamin diphosphate <=> 3-Carboxy-1-hydroxypropyl-ThPP + CO2 (R00621, EC 1.2.4.2). Catalysed by 2-oxoglutarate dehydrogenase E1 component: sucA (CCZ37_09055).
3-Carboxy-1-hydroxypropyl-ThPP + Enzyme N6-(lipoyl)lysine <=> [Dihydrolipoyllysine-residue succinyltransferase] S-succinyldihydrolipoyllysine + Thiamin diphosphate (R03316, EC 1.2.4.2). Catalysed by 2-oxoglutarate dehydrogenase E1 component: sucA.
[Dihydrolipoyllysine-residue succinyltransferase] S-glutaryldihydrolipoyllysine => Enzyme N6-(dihydrolipoyl)lysine + Glutaryl-CoA. Glutaryl-CoA + Enzyme N6-(dihydrolipoyl)lysine <=> CoA + [Dihydrolipoyllysine-residue succinyltransferase] S-glutaryldihydrolipoyllysine (R02571, EC 2.3.1.61). Catalysed by 2-oxoglutarate dehydrogenase E2 component (dihydrolipoamide succinyltransferase): CCZ37_09050.
[Dihydrolipoyllysine-residue succinyltransferase] S-succinyldihydrolipoyllysine => Succinyl-CoA + Enzyme N6-(dihydrolipoyl)lysine. Succinyl-CoA + Enzyme N6-(dihydrolipoyl)lysine <=> CoA + [Dihydrolipoyllysine-residue succinyltransferase] S-succinyldihydrolipoyllysine (R02570, EC 2.3.1.61). Catalysed by 2-oxoglutarate dehydrogenase E2 component (dihydrolipoamide succinyltransferase): CCZ37_09050.

Modules complete in this genome:
Glycine cleavage system (M00621)
Pyruvate oxidation, pyruvate => acetyl-CoA (M00307)
Lipoic acid biosynthesis, plants and bacteria, octanoyl-ACP => dihydrolipoyl-E2/H (M00881)
